Path2Models BMID000000141102: Glycine, serine and threonine metabolism
Organism: Pelotomaculum thermopropionicum (strain DSM 13744 / JCM 10971 / SI)
15 reactions and 16 genes.
The model assigns no subsystems; reactions are grouped by the KEGG pathway of their KEGG reaction, so a group may be only a fragment of its pathway. Arrows are two-way because the pipeline did not curate directions.

- H(+) + NADH(2-) + 3-phospho-hydroxypyruvate ⇌ 3-phospho-D-glycerate + NAD(+) in the intracellular. 3-Phospho-D-glycerate:NAD+ 2-oxidoreductase (EC 1.1.1.95), encoded by PTH_0012. KEGG R01513.
- 3-phospho-D-glycerate ⇌ 2-phospho-D-glycerate in the intracellular. 2-Phospho-D-glycerate 2,3-phosphomutase (EC 5.4.2.1, 5.4.2.4), encoded by PTH_0689 or PTH_1598 or PTH_2720. KEGG R01518.
- H(+) + NADH(2-) + L-aspartate 4-semialdehyde ⇌ L-homoserine zwitterion + NAD(+) in the intracellular. L-Homoserine:NAD+ oxidoreductase (EC 1.1.1.3), encoded by PTH_1601. KEGG R01773.
- H(+) + O-phosphonato-L-homoserine(2-) + ADP ⇌ ATP + L-homoserine zwitterion in the intracellular. ATP:L-homoserine O-phosphotransferase (EC 2.7.1.39), encoded by PTH_1600. KEGG R01771.
- H(+) + L-aspartate 4-semialdehyde + NADPH ⇌ L-homoserine zwitterion + NADP(+) in the intracellular. L-homoserine:NADP+ oxidoreductase (EC 1.1.1.3), encoded by PTH_1601. KEGG R01775.
- H(+) + 4-phosphonato-L-aspartic acid(2-) + NADPH ⇌ L-aspartate 4-semialdehyde + NADP(+) + phosphate in the intracellular. L-Aspartate-4-semialdehyde:NADP+ oxidoreductase (phosphorylating) (EC 1.2.1.11), encoded by PTH_1286. KEGG R02291.
- ATP + L-aspartate(1-) ⇌ 4-phosphonato-L-aspartic acid(2-) + ADP in the intracellular. ATP:L-aspartate 4-phosphotransferase (EC 2.7.2.4), encoded by PTH_1287 or PTH_1599. KEGG R00480.
- NH4(+) + 2-oxobutanoate ⇌ L-threonine zwitterion in the intracellular. L-threonine ammonia-lyase (2-oxobutanoate-forming) (EC 4.3.1.19), encoded by PTH_0102. KEGG R00996.
- O-phosphonato-L-homoserine(2-) + H2O ⇌ L-threonine zwitterion + phosphate in the intracellular. O-phospho-L-homoserine phosphate-lyase (adding water;L-threonine-forming) (EC 4.2.3.1, 4.2.99.2), encoded by PTH_2670. KEGG R01466.
- NH4(+) + pyruvate ⇌ L-serine in the intracellular. L-serine ammonia-lyase (EC 4.2.1.13, 4.3.1.15, 4.3.1.17, 4.3.1.19), encoded by PTH_0102. KEGG R00220.
- (6R)-5,10-methylenetetrahydrofolate + H2O + glycine ⇌ L-serine + (6S)-5,6,7,8-tetrahydrofolate in the intracellular. 5,10-Methylenetetrahydrofolate:glycine hydroxymethyltransferase (EC 2.1.2.1), encoded by PTH_2824. KEGG R00945.
- H(+) + CMP + 3-sn-phosphatidyl-L-serine ⇌ a CDP-diacylglycerol + L-serine in the intracellular. CDP-diacylglycerol:L-serine 3-phosphatidyltransferase (EC 2.7.8.8), encoded by PTH_1986. KEGG R01800.
- H2O + D-glyceraldehyde 3-phosphate + L-tryptophan zwitterion ⇌ L-serine + (1S,2R)-1-C-(indol-3-yl)glycerol 3-phosphate(2-) in the intracellular. L-serine hydro-lyase [adding 1-C-(indol-3-yl)glycerol 3-phosphate; L-tryptophan and glyceraldehyde-3-phosphate-forming] (EC 4.2.1.20), encoded by PTH_0608 or PTH_1623 or PTH_1624. KEGG R02722.
- L-serine + glyoxylate ⇌ glycine + 3-hydroxypyruvate in the intracellular. L-Serine:glyoxylate aminotransferase (EC 2.6.1.45), encoded by PTH_2824. KEGG R00588.
- NH4(+) + dihydrolipoylprotein + (6R)-5,10-methylenetetrahydrofolate ⇌ (6S)-5,6,7,8-tetrahydrofolate + S(8)-aminomethyldihydrolipoylprotein in the intracellular. S-aminomethyldihydrolipoylprotein:(6S)-tetrahydrofolate aminomethyltransferase (ammonia-forming) (EC 2.1.2.10), encoded by PTH_2824. KEGG R04125.

Genes: PTH_0689, PTH_1598, PTH_2720, PTH_0012, PTH_1287, PTH_1599, PTH_2824, PTH_0102, PTH_2670, PTH_1286, PTH_1600, PTH_1601, PTH_1986, PTH_0608, PTH_1623, PTH_1624